Path2Models BMID000000140511: Aflatoxin biosynthesis
Organism: Taeniopygia guttata
1 reaction and 2 genes.
The model assigns no subsystems; reactions are grouped by the KEGG pathway of their KEGG reaction, so a group may be only a fragment of its pathway. Arrows are two-way because the pipeline did not curate directions.

1. Acetyl-CoA:carbon-dioxide ligase (ADP-forming), EC 6.4.1.2
   H(+) + malonyl-CoA(5-) + ADP + phosphate <=> acetyl-CoA(4-) + ATP + bicarbonate  (intracellular)
   Genes: ACACB or ACACA
   KEGG R00742